Pathway: Pentose phosphate pathway - Anaerotignum propionicum
KEGG pathway cpro00030
Organism: Anaerotignum propionicum (Prokaryotes > Bacteria > Clostridia > Anaerotignum)
Genes are placed on KEGG's reference pathway by orthology. The organism may not use every step.
Class: Metabolism > Carbohydrate metabolism

## Pentose phosphate pathway, non-oxidative phase, fructose-6P => ribose-5P (module M00007, complete in this genome)
1. D-Fructose 6-phosphate + D-Glyceraldehyde 3-phosphate <=> D-Erythrose 4-phosphate + D-Xylulose 5-phosphate (R01067, EC 2.2.1.1). Catalysed by transketolase: tkt (CPRO_05320).
2. D-Erythrose 4-phosphate + D-Fructose 6-phosphate <=> Sedoheptulose 7-phosphate + D-Glyceraldehyde 3-phosphate. Sedoheptulose 7-phosphate + D-Glyceraldehyde 3-phosphate <=> D-Erythrose 4-phosphate + D-Fructose 6-phosphate (R08575, EC 2.2.1.2). Catalysed by transaldolase: tal (CPRO_05310).
3. Sedoheptulose 7-phosphate + D-Glyceraldehyde 3-phosphate <=> D-Ribose 5-phosphate + D-Xylulose 5-phosphate (R01641, EC 2.2.1.1). Catalysed by transketolase: tkt.
4. D-Xylulose 5-phosphate <=> D-Ribulose 5-phosphate. D-Ribulose 5-phosphate <=> D-Xylulose 5-phosphate (R01529, EC 5.1.3.1). Catalysed by ribulose-phosphate 3-epimerase: rpe (CPRO_22800).
5. D-Ribulose 5-phosphate <=> D-Ribose 5-phosphate. D-Ribose 5-phosphate <=> D-Ribulose 5-phosphate (R01056, EC 5.3.1.6). Catalysed by ribose 5-phosphate isomerase B: ywlF (CPRO_27080).

## Pentose phosphate pathway (Pentose phosphate cycle) (module M00004, partly present)
1. beta-D-Glucose 6-phosphate => D-Glucono-1,5-lactone 6-phosphate. Reaction R02736 or R10907. No gene is listed for this step.
2. D-Glucono-1,5-lactone 6-phosphate => 6-Phospho-D-gluconate. Reaction R02035. No gene is listed for this step.
3. 6-Phospho-D-gluconate => D-Ribulose 5-phosphate. Reaction R01528 or R10221. No gene is listed for this step.
4. D-Ribulose 5-phosphate <=> D-Xylulose 5-phosphate. Reaction R01529 (rpe), as in step 4 of module M00007.
5. From the product of step 3: D-Ribulose 5-phosphate <=> D-Ribose 5-phosphate. Reaction R01056 (ywlF), as in step 5 of module M00007.
6. D-Ribose 5-phosphate + D-Xylulose 5-phosphate <=> Sedoheptulose 7-phosphate + D-Glyceraldehyde 3-phosphate. Reaction R01641 (tkt), as in step 3 of module M00007.
7. Sedoheptulose 7-phosphate + D-Glyceraldehyde 3-phosphate <=> D-Erythrose 4-phosphate + D-Fructose 6-phosphate. Reaction R08575 (tal), as in step 2 of module M00007.
8. D-Erythrose 4-phosphate + D-Xylulose 5-phosphate <=> D-Fructose 6-phosphate + D-Glyceraldehyde 3-phosphate. Reaction R01067 (tkt), as in step 1 of module M00007.
9. D-Fructose 6-phosphate <=> alpha-D-Glucose 6-phosphate. alpha-D-Glucose 6-phosphate <=> D-Fructose 6-phosphate (R13199, EC 5.3.1.9). Catalysed by glucose-6-phosphate isomerase: pgi (CPRO_27570).
10. alpha-D-Glucose 6-phosphate <=> beta-D-Glucose 6-phosphate (R02739, EC 5.3.1.9). Catalysed by glucose-6-phosphate isomerase: pgi.

## Formaldehyde assimilation, ribulose monophosphate pathway (module M00345, partly present)
1. D-Ribulose 5-phosphate + Formaldehyde <=> D-arabino-Hex-3-ulose 6-phosphate. Reaction R05338. No gene is listed for this step.
2. D-arabino-Hex-3-ulose 6-phosphate <=> D-Fructose 6-phosphate. Reaction R05339. No gene is listed for this step.
3. D-Fructose 6-phosphate => D-Fructose 1,6-bisphosphate. ATP + D-Fructose 6-phosphate <=> ADP + D-Fructose 1,6-bisphosphate (R00756, EC 2.7.1.11). Catalysed by 6-phosphofructokinase 1: pfkA_1 (CPRO_09910), pfkA_2 (CPRO_23860); ATP-dependent phosphofructokinase / diphosphate-dependent phosphofructokinase: pfp (CPRO_13500).
4. D-Fructose 1,6-bisphosphate <=> D-Glyceraldehyde 3-phosphate. D-Fructose 1,6-bisphosphate <=> Glycerone phosphate + D-Glyceraldehyde 3-phosphate (R01068, EC 4.1.2.13). Catalysed by fructose-bisphosphate aldolase, class II: fba_1 (CPRO_06020), fba_2 (CPRO_09900).

## Further reactions
- 2-Dehydro-3-deoxy-6-phospho-D-gluconate <=> D-Glyceraldehyde 3-phosphate + Pyruvate (R05605, EC 4.1.2.14). Catalysed by 2-dehydro-3-deoxyphosphogluconate aldolase / (4S)-4-hydroxy-2-oxoglutarate aldolase: eda (CPRO_09660).
- D-Ribose 5-phosphate <=> 5-Phospho-alpha-D-ribose 1-diphosphate. ATP + D-Ribose 5-phosphate <=> AMP + 5-Phospho-alpha-D-ribose 1-diphosphate (R01049, EC 2.7.6.1). Catalysed by ribose-phosphate pyrophosphokinase: prs_1 (CPRO_26820).
- D-Glyceraldehyde => D-Glycerate. D-Glyceraldehyde + H2O + Oxidized ferredoxin <=> D-Glycerate + H+ + Reduced ferredoxin (R08571, EC 1.2.7.5). Catalysed by aldehyde:ferredoxin oxidoreductase: ydhV (CPRO_17430).
- 2-Dehydro-3-deoxy-D-gluconate => 2-Dehydro-3-deoxy-6-phospho-D-gluconate. ATP + 2-Dehydro-3-deoxy-D-gluconate <=> ADP + 2-Dehydro-3-deoxy-6-phospho-D-gluconate (R01541, EC 2.7.1.45). Catalysed by 2-dehydro-3-deoxygluconokinase: kdgK (CPRO_09670).
- D-Fructose 6-phosphate <=> D-Fructose 1,6-bisphosphate. Diphosphate + D-Fructose 6-phosphate <=> Orthophosphate + D-Fructose 1,6-bisphosphate (R00764, EC 2.7.1.90). Catalysed by ATP-dependent phosphofructokinase / diphosphate-dependent phosphofructokinase: pfp.
- D-Fructose 1,6-bisphosphate => D-Fructose 6-phosphate. D-Fructose 1,6-bisphosphate + H2O <=> D-Fructose 6-phosphate + Orthophosphate (R00762, EC 3.1.3.11). Catalysed by fructose-1,6-bisphosphatase III: fbp (CPRO_22700).
- alpha-D-Glucose 6-phosphate <=> beta-D-Fructose 6-phosphate (R02740, EC 5.3.1.9). Catalysed by glucose-6-phosphate isomerase: pgi.
- D-Glycerate => 2-Phospho-D-glycerate. D-Glycerate + ATP <=> 2-Phospho-D-glycerate + ADP (R08572, EC 2.7.1.165). Catalysed by glycerate 2-kinase: CPRO_12720.
- D-Ribose <=> D-Ribose 5-phosphate. ATP + D-Ribose <=> ADP + D-Ribose 5-phosphate (R01051, EC 2.7.1.15). Catalysed by ribokinase: rbsK (CPRO_15110).
- alpha-D-Ribose 1-phosphate <=> D-Ribose 5-phosphate (R01057, EC 5.4.2.2, 5.4.2.7). Catalysed by phosphoglucomutase: pgcA (CPRO_01990); phosphopentomutase: deoB (CPRO_06670).
- 2-Deoxy-D-ribose 1-phosphate <=> 2-Deoxy-D-ribose 5-phosphate (R02749, EC 5.4.2.7). Catalysed by phosphopentomutase: deoB.
- 2-Deoxy-D-ribose 5-phosphate <=> D-Glyceraldehyde 3-phosphate. 2-Deoxy-D-ribose 5-phosphate <=> D-Glyceraldehyde 3-phosphate + Acetaldehyde (R01066, EC 4.1.2.4). Catalysed by deoxyribose-phosphate aldolase: deoC (CPRO_25340).
- Deoxyribose <=> 2-Deoxy-D-ribose 5-phosphate. 2-Deoxy-D-ribose 5-phosphate + ADP <=> Deoxyribose + ATP (R02750, EC 2.7.1.15). Catalysed by ribokinase: rbsK.

## Modules complete in this genome
- PRPP biosynthesis, ribose-5P => PRPP (M00005)
- Pentose phosphate pathway, non-oxidative phase, fructose-6P => ribose-5P (M00007)
